Pyridoxine 5'-phosphate biosynthesis in Callipepla squamata

Class: Cofactor biosynthesis. Proteins placed by automatic annotation (unreviewed entries).

Sub-pathway: pyridoxine 5'-phosphate from D-erythrose 4-phosphate
Step 3 of 5: phosphoserine transaminase (EC 2.6.1.52). Genes: ASZ78_003162 (A0A226MK73)
  O-phospho-L-serine + 2-oxoglutarate = 3-phosphooxypyruvate + L-glutamate [RHEA:14329]
